MapMan bin: Nutrient uptake > metal homeostasis > copper > regulation > bHLH-Ib-class iron/copper homeostasis regulator
Species: Ananas comosus
Database: MapMan bin assignment (PLAZA 5.0)
Identifier: 25.4.3.1.3
Parent bin: Nutrient uptake > metal homeostasis > copper > regulation

Genes assigned to this bin (2):
- Aco002333
- Aco028872
